Other types of O-glycan biosynthesis - Mycobacterium kiyosense
KEGG pathway mky00514
Organism: Mycobacterium kiyosense (Prokaryotes > Bacteria > Actinomycetota > Mycobacterium)
Genes are placed on KEGG's reference pathway by orthology. The organism may not use every step.
Only part of this genome's gene assignments is listed here.
Class: Metabolism > Glycan biosynthesis and metabolism

O-linked glycosylation is the attachment of monosaccharides to the hydroxyl groups of amino acids, mostly serine and threonine, and is found in eukaryotes, archaea and bacteria. O-glycans exhibit diverse types of modifications where the innermost monosaccharide is N-acetylgalactosamine (map00512), mannose in mammals (map00515), and others (this map) including N-acetylglucosamine, fucose, glucose, galactose, mannose in yeast and arabinose in plants.

Reactions:
Dolichyl phosphate D-mannose + [Protein]-L-serine <=> Dolichyl phosphate + G13027 (R07620, EC 2.4.1.109). Catalysed by dolichyl-phosphate-mannose-protein mannosyltransferase: pmt (IWGMT90018_51820).
